A KEGG organism pathway
Organism: Serratia sp. AS12 (Prokaryotes > Bacteria > Enterobacteria > Serratia)
The steps and any description are KEGG's general ones. This genome's genes are matched to them by orthology.

Reaction sequence 1 (genes listed for only part of it)
Step 1: D-Glucose 1-phosphate => UDP-glucose. UTP + D-Glucose 1-phosphate <=> Diphosphate + UDP-glucose (R00289, EC 2.7.7.9). Catalysed by UTP--glucose-1-phosphate uridylyltransferase: SerAS12_1551, SerAS12_1552, SerAS12_2741.
Step 2: UDP-glucose => Amylose. Reaction R00292. No gene is listed for this step.
Step 3: From the substrate of step 1: D-Glucose 1-phosphate => ADP-glucose. ATP + D-Glucose 1-phosphate <=> Diphosphate + ADP-glucose (R00948, EC 2.7.7.27). Catalysed by glucose-1-phosphate adenylyltransferase: SerAS12_4738.
Step 4: ADP-glucose => Amylose. ADP-glucose + Amylose <=> ADP + Amylose (R02421, EC 2.4.1.21). Catalysed by starch synthase: SerAS12_4737.
Step 5: Amylose <=> Starch (R02110, EC 2.4.1.18). Catalysed by 1,4-alpha-glucan branching enzyme: SerAS12_4740.

Reaction sequence 2
Step 1: Starch => D-Glucose 1-phosphate. Starch + Orthophosphate <=> Amylose + D-Glucose 1-phosphate (R02111, EC 2.4.1.1). Catalysed by glycogen phosphorylase: SerAS12_4725, SerAS12_4736; 4-alpha-glucanotransferase: SerAS12_4724; glycogen debranching enzyme: SerAS12_4739.
Step 2: D-Glucose 1-phosphate <=> D-Glucose 6-phosphate (R08639, EC 5.4.2.2). Catalysed by phosphoglucomutase: SerAS12_1214.

Further reactions
D-Glucose => D-Glucose 6-phosphate. ATP + D-Glucose <=> ADP + D-Glucose 6-phosphate (R00299, EC 2.7.1.2). Catalysed by glucokinase: SerAS12_3601.
D-Glucose 6-phosphate <=> D-Fructose 6-phosphate (R00771, EC 5.3.1.9). Catalysed by glucose-6-phosphate isomerase: SerAS12_4580.
UDP-glucose + D-Glucose 6-phosphate => alpha,alpha'-Trehalose 6-phosphate. UDP-glucose + alpha-D-Glucose 6-phosphate <=> UDP + alpha,alpha'-Trehalose 6-phosphate (R02737, EC 2.4.1.15). Catalysed by trehalose 6-phosphate synthase: SerAS12_0520.
alpha,alpha'-Trehalose 6-phosphate => D-Glucose + D-Glucose 6-phosphate. H2O + alpha,alpha'-Trehalose 6-phosphate <=> D-Glucose + D-Glucose 6-phosphate (R00837, EC 3.2.1.122, 3.2.1.93). Catalysed by trehalose-6-phosphate hydrolase: SerAS12_0473; maltose-6'-phosphate glucosidase: SerAS12_2258, SerAS12_3822.
alpha,alpha-Trehalose => alpha,alpha'-Trehalose 6-phosphate. alpha,alpha-Trehalose + Protein N(pi)-phospho-L-histidine <=> alpha,alpha'-Trehalose 6-phosphate + Protein histidine (R02780, EC 2.7.1.201). Catalysed by sugar PTS system EIIA component: SerAS12_3642; trehalose PTS system EIIBC or EIIBCA component: SerAS12_0475.
Cellobiose => D-Glucose. Cellobiose + H2O <=> 2 D-Glucose (R00306, EC 3.2.1.21). Catalysed by beta-glucosidase: SerAS12_1343.
Cellobiose => 6-Phospho-beta-D-glucosyl-(1,4)-D-glucose. Protein N(pi)-phospho-L-histidine + Cellobiose <=> Protein histidine + 6-Phospho-beta-D-glucosyl-(1,4)-D-glucose (R11172, EC 2.7.1.205). Catalysed by cellobiose PTS system EIIA component: SerAS12_2413, SerAS12_4364, SerAS12_4683; cellobiose PTS system EIIB component: SerAS12_0758, SerAS12_2410, SerAS12_4366; cellobiose PTS system EIIC component: SerAS12_0759, SerAS12_2411, SerAS12_4365.
6-Phospho-beta-D-glucosyl-(1,4)-D-glucose => D-Glucose 6-phosphate + D-Glucose. 6-Phospho-beta-D-glucosyl-(1,4)-D-glucose + H2O <=> D-Glucose + D-Glucose 6-phosphate (R00839, EC 3.2.1.86). Catalysed by 6-phospho-beta-glucosidase: SerAS12_4684; 6-phospho-beta-glucosidase: SerAS12_0089, SerAS12_0512, SerAS12_0760, SerAS12_2282, SerAS12_2412, SerAS12_2483, SerAS12_4363.
Cellodextrin => Cellobiose + D-Glucose. Cellodextrin + (n-2) H2O <=> (n-2) D-Glucose + Cellobiose (R02887, EC 3.2.1.21). Catalysed by beta-glucosidase: SerAS12_1343.
Starch <=> Dextrin + Maltose (R02112, EC 3.2.1.1). Catalysed by alpha-amylase: SerAS12_0014, SerAS12_1363.
Maltose => D-Glucose. Maltose + H2O <=> 2 D-Glucose (R00028, EC 3.2.1.20). Catalysed by alpha-glucosidase: SerAS12_0974, SerAS12_2516, SerAS12_3803.
Maltose => Maltose 6'-phosphate. Protein N(pi)-phospho-L-histidine + Maltose <=> Protein histidine + Maltose 6'-phosphate (R04111, EC 2.7.1.208). Catalysed by alpha-glucoside PTS system EIICB component: SerAS12_1959, SerAS12_2259; sugar PTS system EIIA component: SerAS12_3642; maltose/glucose PTS system EIICB component: SerAS12_2217, SerAS12_3821.
Maltose 6'-phosphate => D-Glucose + D-Glucose 6-phosphate. H2O + Maltose 6'-phosphate <=> D-Glucose + D-Glucose 6-phosphate (R00838, EC 3.2.1.122). Catalysed by maltose-6'-phosphate glucosidase: SerAS12_2258, SerAS12_3822.
Maltose => D-Glucose + Amylose. Amylose + n D-Glucose <=> n Maltose (R05196, EC 2.4.1.25). Catalysed by 4-alpha-glucanotransferase: SerAS12_4724.
Dextrin => D-Glucose. Dextrin + H2O <=> D-Glucose + Dextrin (R01791, EC 3.2.1.10). Catalysed by oligo-1,6-glucosidase: SerAS12_2261.
Maltodextrin => Maltose. Maltodextrin + H2O <=> Maltose (R11262, EC 3.2.1.1). Catalysed by alpha-amylase: SerAS12_0014, SerAS12_1363.
Sucrose => D-Glucose + D-Fructose. Sucrose + H2O <=> D-Fructose + D-Glucose (R00801, EC 3.2.1.10, 3.2.1.20, 3.2.1.26). Catalysed by oligo-1,6-glucosidase: SerAS12_2261; alpha-glucosidase: SerAS12_0974, SerAS12_2516, SerAS12_3803; beta-fructofuranosidase: SerAS12_2026, SerAS12_4351.
D-Fructose => D-Fructose 6-phosphate. ATP + D-Fructose <=> ADP + D-Fructose 6-phosphate (R00760, EC 2.7.1.4). Catalysed by fructokinase: SerAS12_0958, SerAS12_4348.
Sucrose => Sucrose 6-phosphate. Sucrose + Protein N(pi)-phospho-L-histidine <=> Sucrose 6-phosphate + Protein histidine (R00811, EC 2.7.1.211). Catalysed by sucrose PTS system EIIBCA or EIIBC component: SerAS12_3852, SerAS12_4350.
Sucrose 6-phosphate => D-Fructose + D-Glucose 6-phosphate. Sucrose 6-phosphate + H2O <=> D-Fructose + D-Glucose 6-phosphate (R03921, EC 3.2.1.26). Catalysed by beta-fructofuranosidase: SerAS12_2026, SerAS12_4351.
Isomaltose => D-Glucose. Isomaltose + H2O <=> alpha-D-Glucose + D-Glucose (R01718, EC 3.2.1.10). Catalysed by oligo-1,6-glucosidase: SerAS12_2261.
UDP-glucose => Cellulose. UDP-glucose + Cellulose <=> UDP + Cellulose (R02889, EC 2.4.1.12). Catalysed by cellulose synthase (UDP-forming): SerAS12_0110.
beta-D-Glucoside => D-Glucose. beta-D-Glucoside + H2O <=> D-Glucose + ROH (R03527, EC 3.2.1.21). Catalysed by beta-glucosidase: SerAS12_1343.

Compounds on the reference map, across all species
UDP-glucose; D-Glucose; D-Fructose 6-phosphate; Sucrose; D-Glucose 6-phosphate; D-Fructose; D-Glucose 1-phosphate; Cellobiose; Maltose; Isomaltose; Starch; Dextran; GDP-glucose; ADP-glucose; CDP-glucose; beta-D-Glucose 1-phosphate; alpha,alpha'-Trehalose 6-phosphate; Amylose; Dextrin; Cellulose; beta-D-Glucoside; 1,3-beta-D-Glucan; Cyclomaltodextrin; alpha,alpha-Trehalose; alpha-D-Glucose 1,6-bisphosphate; Levanbiose; Cellodextrin; Maltodextrin; Sucrose 6'-phosphate; Maltose 6'-phosphate; (2,1-beta-D-Fructosyl)n; 6-Phospho-beta-D-glucosyl-(1,4)-D-glucose; 3-Ketosucrose; Levan; 1-alpha-D-[(1->4)-alpha-D-Glucosyl](n-1)-alpha-D-glucopyranoside; Sucrose 6-phosphate; alpha-Maltose 1-phosphate

The pathway described above: Starch and sucrose metabolism - Serratia sp. AS12
KEGG pathway srs00500
Class: Metabolism > Carbohydrate metabolism

Modules complete in this genome
Glycogen degradation, glycogen => glucose-6P (M00855)
Glycogen biosynthesis, glucose-1P => glycogen/starch (M00854)

Related pathways
Glycolysis / Gluconeogenesis; Mycolic acid biosynthesis; Amino sugar and nucleotide sugar metabolism
